Lipoic acid metabolism - Ehrlichia sp. JZT12
KEGG pathway ehj00785
Organism: Ehrlichia sp. JZT12 (Prokaryotes > Bacteria > Alphaproteobacteria > Ehrlichia)
Genes are placed on KEGG's reference pathway by orthology. The organism may not use every step.
Class: Metabolism > Metabolism of cofactors and vitamins

## Pyruvate oxidation, pyruvate => acetyl-CoA (module M00307, complete in this genome)
(1) Pyruvate + Thiamin diphosphate => 2-(alpha-Hydroxyethyl)thiamine diphosphate. Pyruvate + Thiamin diphosphate <=> 2-(alpha-Hydroxyethyl)thiamine diphosphate + CO2 (R00014, EC 1.2.4.1). Catalysed by pyruvate dehydrogenase E1 component subunit alpha: pdhA (K6025_05420); pyruvate dehydrogenase E1 component subunit beta: K6025_00110.
(2) 2-(alpha-Hydroxyethyl)thiamine diphosphate + Enzyme N6-(lipoyl)lysine <=> [Dihydrolipoyllysine-residue acetyltransferase] S-acetyldihydrolipoyllysine + Thiamin diphosphate (R03270, EC 1.2.4.1). Catalysed by pyruvate dehydrogenase E1 component subunit alpha: pdhA; pyruvate dehydrogenase E1 component subunit beta: K6025_00110.
(3) [Dihydrolipoyllysine-residue acetyltransferase] S-acetyldihydrolipoyllysine => Acetyl-CoA + Enzyme N6-(dihydrolipoyl)lysine. Acetyl-CoA + Enzyme N6-(dihydrolipoyl)lysine <=> CoA + [Dihydrolipoyllysine-residue acetyltransferase] S-acetyldihydrolipoyllysine (R02569, EC 2.3.1.12). Catalysed by pyruvate dehydrogenase E2 component (dihydrolipoyllysine-residue acetyltransferase): K6025_00400.
- Alternative to steps 1-3: Pyruvate => Acetyl-CoA. Pyruvate + CoA + NAD+ <=> Acetyl-CoA + CO2 + NADH + H+ (R00209, EC 1.2.1.104). Catalysed by pyruvate dehydrogenase E1 component subunit alpha: pdhA; pyruvate dehydrogenase E1 component subunit beta: K6025_00110; dihydrolipoyl dehydrogenase: lpdA (K6025_01450), lpdA (K6025_03830); pyruvate dehydrogenase E2 component (dihydrolipoyllysine-residue acetyltransferase): K6025_00400.
(4) Enzyme N6-(dihydrolipoyl)lysine <=> Enzyme N6-(lipoyl)lysine. Enzyme N6-(dihydrolipoyl)lysine + NAD+ <=> Enzyme N6-(lipoyl)lysine + NADH + H+ (R07618, EC 1.8.1.4). Catalysed by dihydrolipoyl dehydrogenase: lpdA.

## Lipoic acid biosynthesis, plants and bacteria, octanoyl-ACP => dihydrolipoyl-E2/H (module M00881, complete in this genome)
(1) Octanoyl-[acp] => [Lipoyl-carrier protein E2]-N6-octanoyl-L-lysine. Octanoyl-[acp] + Lipoyl-carrier protein E2 <=> [Lipoyl-carrier protein E2]-N6-octanoyl-L-lysine + Acyl-carrier protein (R12427, EC 2.3.1.181). Catalysed by lipoyl(octanoyl) transferase: lipB (K6025_04470).
(2) [Lipoyl-carrier protein E2]-N6-octanoyl-L-lysine => Enzyme N6-(dihydrolipoyl)lysine. [Lipoyl-carrier protein E2]-N6-octanoyl-L-lysine + [Fe-S] cluster scaffold protein carrying a [4Fe-4S]2+ cluster + 2 S-Adenosyl-L-methionine + 2 Reduced [2Fe-2S] ferredoxin + 8 H+ <=> Enzyme N6-(dihydrolipoyl)lysine + [Fe-S] cluster scaffold protein + 2 Hydrogen sulfide + 4 Fe2+ + 2 L-Methionine + 2 5'-Deoxyadenosine + 2 Oxidized [2Fe-2S] ferredoxin (R12423, EC 2.8.1.8). Catalysed by lipoyl synthase: lipA (K6025_03920).
(3) From the substrate of step 1: Octanoyl-[acp] => [Glycine cleavage system H]-N6-octanoyl-L-lysine. Octanoyl-[acp] + Glycine cleavage system H <=> [Glycine cleavage system H]-N6-octanoyl-L-lysine + Acyl-carrier protein (R12428, EC 2.3.1.181). Catalysed by lipoyl(octanoyl) transferase: lipB.
(4) [Glycine cleavage system H]-N6-octanoyl-L-lysine => Dihydrolipoylprotein. [Glycine cleavage system H]-N6-octanoyl-L-lysine + [Fe-S] cluster scaffold protein carrying a [4Fe-4S]2+ cluster + 2 S-Adenosyl-L-methionine + 2 Reduced [2Fe-2S] ferredoxin + 8 H+ <=> Dihydrolipoylprotein + [Fe-S] cluster scaffold protein + 2 Hydrogen sulfide + 4 Fe2+ + 2 L-Methionine + 2 5'-Deoxyadenosine + 2 Oxidized [2Fe-2S] ferredoxin (R12424, EC 2.8.1.8). Catalysed by lipoyl synthase: lipA.

## Further reactions
- Dihydrolipoylprotein <=> Lipoylprotein. Dihydrolipoylprotein + NAD+ <=> Lipoylprotein + NADH + H+ (R03815, EC 1.8.1.4). Catalysed by dihydrolipoyl dehydrogenase: lpdA.
- 2-Oxoglutarate + Thiamin diphosphate => 3-Carboxy-1-hydroxypropyl-ThPP. 2-Oxoglutarate + Thiamin diphosphate <=> 3-Carboxy-1-hydroxypropyl-ThPP + CO2 (R00621, EC 1.2.4.2). Catalysed by 2-oxoglutarate dehydrogenase E1 component: K6025_02115.
- 3-Carboxy-1-hydroxypropyl-ThPP + Enzyme N6-(lipoyl)lysine <=> [Dihydrolipoyllysine-residue succinyltransferase] S-succinyldihydrolipoyllysine + Thiamin diphosphate (R03316, EC 1.2.4.2). Catalysed by 2-oxoglutarate dehydrogenase E1 component: K6025_02115.
- [Dihydrolipoyllysine-residue succinyltransferase] S-glutaryldihydrolipoyllysine => Enzyme N6-(dihydrolipoyl)lysine + Glutaryl-CoA. Glutaryl-CoA + Enzyme N6-(dihydrolipoyl)lysine <=> CoA + [Dihydrolipoyllysine-residue succinyltransferase] S-glutaryldihydrolipoyllysine (R02571, EC 2.3.1.61). Catalysed by 2-oxoglutarate dehydrogenase E2 component (dihydrolipoamide succinyltransferase): odhB (K6025_01170).
- [Dihydrolipoyllysine-residue succinyltransferase] S-succinyldihydrolipoyllysine => Succinyl-CoA + Enzyme N6-(dihydrolipoyl)lysine. Succinyl-CoA + Enzyme N6-(dihydrolipoyl)lysine <=> CoA + [Dihydrolipoyllysine-residue succinyltransferase] S-succinyldihydrolipoyllysine (R02570, EC 2.3.1.61). Catalysed by 2-oxoglutarate dehydrogenase E2 component (dihydrolipoamide succinyltransferase): odhB.

## Modules complete in this genome
- Pyruvate oxidation, pyruvate => acetyl-CoA (M00307)
- Lipoic acid biosynthesis, plants and bacteria, octanoyl-ACP => dihydrolipoyl-E2/H (M00881)
